Glycine, serine, alanine, and threonine metabolism in Bacillus velezensis AS433
Subsystem of AGORA2 Bacillus velezensis AS433, a genome-scale metabolic model of Bacillus velezensis AS433, version 2.01. It holds 23 reactions and 25 genes.

- L-aspartate + ATP => 4-Phospho-L-aspartate + ADP in the cytosol. aspartate kinase, irreversible, encoded by Bacillus_velezensis_AS433__.RAST.CDS.2730 or Bacillus_velezensis_AS433__.RAST.CDS.370 or Bacillus_velezensis_AS433__.RAST.CDS.1764 or Bacillus_velezensis_AS433__.RAST.CDS.2729.
- L-Aspartate 4-semialdehyde + Nicotinamide adenine dinucleotide phosphate + hydrogenphosphate <=> 4-Phospho-L-aspartate + proton + Nicotinamide adenine dinucleotide phosphate - reduced in the cytosol. aspartate-semialdehyde dehydrogenase (EC 1.2.1.11), encoded by Bacillus_velezensis_AS433__.RAST.CDS.1763.
- betaine aldehyde + Water + Nicotinamide adenine dinucleotide => glycine betaine + 2 proton + Nicotinamide adenine dinucleotide - reduced in the cytosol. betaine-aldehyde dehydrogenase (EC 1.2.1.8), encoded by Bacillus_velezensis_AS433__.RAST.CDS.2976.
- betaine aldehyde + Water + Nicotinamide adenine dinucleotide phosphate => glycine betaine + 2 proton + Nicotinamide adenine dinucleotide phosphate - reduced in the cytosol. betaine-aldehyde dehydrogenase (EC 1.2.1.8), encoded by Bacillus_velezensis_AS433__.RAST.CDS.2976.
- L-homoserine + Nicotinamide adenine dinucleotide <=> L-Aspartate 4-semialdehyde + proton + Nicotinamide adenine dinucleotide - reduced in the cytosol. homoserine dehydrogenase (NADH) (EC 1.1.1.3), encoded by Bacillus_velezensis_AS433__.RAST.CDS.3108.
- L-homoserine + Nicotinamide adenine dinucleotide phosphate <=> L-Aspartate 4-semialdehyde + proton + Nicotinamide adenine dinucleotide phosphate - reduced in the cytosol. homoserine dehydrogenase (NADPH) (EC 1.1.1.3), encoded by Bacillus_velezensis_AS433__.RAST.CDS.3108.
- ATP + L-homoserine => ADP + proton + O-phosphonato-L-homoserine(2-) in the cytosol. homoserine kinase (EC 2.7.1.39), encoded by Bacillus_velezensis_AS433__.RAST.CDS.683 or Bacillus_velezensis_AS433__.RAST.CDS.3106.
- Water + O-phosphonato-L-homoserine(2-) => hydrogenphosphate + L-threonine in the cytosol. Threonine Synthase (EC 4.2.3.1), encoded by Bacillus_velezensis_AS433__.RAST.CDS.3107.
- Nicotinamide adenine dinucleotide + L-threonine => L-2-amino-3-oxobutanoic acid + proton + Nicotinamide adenine dinucleotide - reduced in the cytosol. L-threonine dehydrogenase (EC 1.1.1.103), encoded by Bacillus_velezensis_AS433__.RAST.CDS.1789.
- Acetyl-CoA + Glycine <=> L-2-amino-3-oxobutanoic acid + Coenzyme A in the cytosol. glycine C-acetyltransferase (EC 2.3.1.29), encoded by Bacillus_velezensis_AS433__.RAST.CDS.1790.
- L-threonine => 2-Oxobutanoate + Ammonium in the cytosol. L-Threonine Deaminase (EC 4.3.1.19), encoded by Bacillus_velezensis_AS433__.RAST.CDS.2132.
- 3-Phospho-D-glycerate + Nicotinamide adenine dinucleotide <=> 3-phosphonatooxypyruvate(3-) + proton + Nicotinamide adenine dinucleotide - reduced in the cytosol. 3-Phospho-D-glycerateNAD+ 2-oxidoreductase (EC 1.1.1.95), encoded by Bacillus_velezensis_AS433__.RAST.CDS.2270.
- 3-phosphonatooxypyruvate(3-) + L-glutamate => 2-Oxoglutarate + O-Phospho-L-serine in the cytosol. Phosphoserine Transaminase (EC 2.6.1.52), encoded by Bacillus_velezensis_AS433__.RAST.CDS.1022.
- Water + O-Phospho-L-serine => hydrogenphosphate + L-serine in the cytosol. Phosphoserine Phosphatase (L-Serine) (EC 3.1.3.3), encoded by Bacillus_velezensis_AS433__.RAST.CDS.476.
- L-serine + 5,6,7,8-Tetrahydrofolate => Glycine + Water + 5,10-Methylenetetrahydrofolate in the cytosol. glycine hydroxymethyltransferase, encoded by Bacillus_velezensis_AS433__.RAST.CDS.3610.
- Glycine + proton + Lipoylprotein => S-Aminomethyldihydrolipoylprotein + Carbon dioxide in the cytosol. glycine-cleavage complex (EC 1.4.4.2), encoded by Bacillus_velezensis_AS433__.RAST.CDS.2445 or Bacillus_velezensis_AS433__.RAST.CDS.2446.
- S-Aminomethyldihydrolipoylprotein + 5,6,7,8-Tetrahydrofolate => Dihydrolipolprotein + 5,10-Methylenetetrahydrofolate + Ammonium in the cytosol. glycine cleavage complex (EC 2.1.2.10), encoded by Bacillus_velezensis_AS433__.RAST.CDS.2447 and Bacillus_velezensis_AS433__.RAST.CDS.3161.
- Dihydrolipolprotein + Nicotinamide adenine dinucleotide => proton + Lipoylprotein + Nicotinamide adenine dinucleotide - reduced in the cytosol. glycine-cleavage complex (EC 1.8.1.4), encoded by (unknown gene and Bacillus_velezensis_AS433__.RAST.CDS.3161) or (Bacillus_velezensis_AS433__.RAST.CDS.3161 and Bacillus_velezensis_AS433__.RAST.CDS.2446 and Bacillus_velezensis_AS433__.RAST.CDS.2445).
- Pyruvate + L-serine <=> L-alanine + 3-hydroxypyruvate in the cytosol. serine-pyruvate aminotransferase (EC 2.6.1.51), encoded by Bacillus_velezensis_AS433__.RAST.CDS.3128 and Bacillus_velezensis_AS433__.RAST.CDS.3128.
- proton + 3-hydroxypyruvate + Nicotinamide adenine dinucleotide - reduced <=> D-glycerate + Nicotinamide adenine dinucleotide in the cytosol. glycerate dehydrogenase (EC 1.1.1.29), encoded by Bacillus_velezensis_AS433__.RAST.CDS.3379 or Bacillus_velezensis_AS433__.RAST.CDS.2006.
- proton + 3-hydroxypyruvate + Nicotinamide adenine dinucleotide phosphate - reduced <=> D-glycerate + Nicotinamide adenine dinucleotide phosphate in the cytosol. Glycerate dehydrogenase (NADP) (EC 1.1.1.79, 1.1.1.81), encoded by Bacillus_velezensis_AS433__.RAST.CDS.2006 or Bacillus_velezensis_AS433__.RAST.CDS.3379.
- Water + D-O-Phosphoserine => hydrogenphosphate + D-serine in the cytosol. phosphoserine phosphatase (d_Serine) (EC 3.1.3.3), encoded by Bacillus_velezensis_AS433__.RAST.CDS.476.
- D-serine => Ammonium + Pyruvate in the cytosol. d_Serine deaminase (EC 4.3.1.18), encoded by Bacillus_velezensis_AS433__.RAST.CDS.2342.

Genes: Bacillus_velezensis_AS433__.RAST.CDS.1763, Bacillus_velezensis_AS433__.RAST.CDS.2730, Bacillus_velezensis_AS433__.RAST.CDS.370, Bacillus_velezensis_AS433__.RAST.CDS.1764, Bacillus_velezensis_AS433__.RAST.CDS.2729, Bacillus_velezensis_AS433__.RAST.CDS.2976, Bacillus_velezensis_AS433__.RAST.CDS.2445, Bacillus_velezensis_AS433__.RAST.CDS.2446, Bacillus_velezensis_AS433__.RAST.CDS.2447, Bacillus_velezensis_AS433__.RAST.CDS.3161, Bacillus_velezensis_AS433__.RAST.CDS.3610, Bacillus_velezensis_AS433__.RAST.CDS.1790, Bacillus_velezensis_AS433__.RAST.CDS.3379, Bacillus_velezensis_AS433__.RAST.CDS.2006, Bacillus_velezensis_AS433__.RAST.CDS.3108, Bacillus_velezensis_AS433__.RAST.CDS.683, Bacillus_velezensis_AS433__.RAST.CDS.3106, Bacillus_velezensis_AS433__.RAST.CDS.2270, Bacillus_velezensis_AS433__.RAST.CDS.1022, Bacillus_velezensis_AS433__.RAST.CDS.476, Bacillus_velezensis_AS433__.RAST.CDS.2342, Bacillus_velezensis_AS433__.RAST.CDS.3128, Bacillus_velezensis_AS433__.RAST.CDS.1789, Bacillus_velezensis_AS433__.RAST.CDS.2132, Bacillus_velezensis_AS433__.RAST.CDS.3107